Organism: Candidatus Accumulibacter cognatus. Proteins placed by automatic annotation (unreviewed entries).

Member: glycine hydroxymethyltransferase (EC 2.1.2.1). Genes: glyA2 (AW06_001293, A0A080MK17)
  (6R)-5,10-methylene-5,6,7,8-tetrahydrofolate + glycine + H2O = (6S)-5,6,7,8-tetrahydrofolate + L-serine [RHEA:15481]
Member: methylenetetrahydrofolate reductase (NADH) (EC 1.5.1.54); methylenetetrahydrofolate reductase [NAD(P)H] (EC 1.5.1.20). Genes: metF (AW06_000118, A0A080MDG8)
  (6S)-5-methyl-5,6,7,8-tetrahydrofolate + NAD(+) = (6R)-5,10-methylene-5,6,7,8-tetrahydrofolate + NADH + H(+) [RHEA:19821]
Member: methylenetetrahydrofolate dehydrogenase (NADP(+)) (EC 1.5.1.5); methenyltetrahydrofolate cyclohydrolase (EC 3.5.4.9). Genes: folD (AW06_003111, A0A080M445)
  (6R)-5,10-methylene-5,6,7,8-tetrahydrofolate + NADP(+) = (6R)-5,10-methenyltetrahydrofolate + NADPH [RHEA:22812]
  (6R)-5,10-methenyltetrahydrofolate + H2O = (6R)-10-formyltetrahydrofolate + H(+) [RHEA:23700]

Pathway: tetrahydrofolate interconversion (one-carbon metabolism) in Candidatus Accumulibacter cognatus.
